# PGSC0003DMG400014309 targets

Organism: Solanum tuberosum
Source: PlantRegMap
Method: promoter scan with the factor's binding motif, no further support

Genes with the motif in their promoter (442):
PGSC0003DMG400001097, PGSC0003DMG400041335, PGSC0003DMG402017944, PGSC0003DMG400037782, PGSC0003DMG400011119, PGSC0003DMG400017966, PGSC0003DMG400022897, PGSC0003DMG400014722, PGSC0003DMG400028202, PGSC0003DMG400003362, PGSC0003DMG400001063, PGSC0003DMG400015619, PGSC0003DMG400040523, PGSC0003DMG400015113, PGSC0003DMG400034817, PGSC0003DMG400045437, PGSC0003DMG400038398, PGSC0003DMG400037732, PGSC0003DMG400034331, PGSC0003DMG400045817, PGSC0003DMG400043617, PGSC0003DMG400038168, PGSC0003DMG400036490, PGSC0003DMG400018090, PGSC0003DMG400037568,
PGSC0003DMG402028569, PGSC0003DMG402023117, PGSC0003DMG400045588, PGSC0003DMG400008145, PGSC0003DMG400038677, PGSC0003DMG401031484, PGSC0003DMG400016572, PGSC0003DMG400040431, PGSC0003DMG400008499, PGSC0003DMG401009896, PGSC0003DMG400045700, PGSC0003DMG400037049, PGSC0003DMG400032494, PGSC0003DMG400011861, PGSC0003DMG400007343, PGSC0003DMG400042761, PGSC0003DMG400027582, PGSC0003DMG400018269, PGSC0003DMG400039353, PGSC0003DMG400046356, PGSC0003DMG400006919, PGSC0003DMG400011283, PGSC0003DMG400007144, PGSC0003DMG400025770, PGSC0003DMG400036873,
PGSC0003DMG400046189, PGSC0003DMG400013190, PGSC0003DMG400047279, PGSC0003DMG400043333, PGSC0003DMG400038849, PGSC0003DMG400024176, PGSC0003DMG400043697, PGSC0003DMG400024339, PGSC0003DMG400039719, PGSC0003DMG400036508, PGSC0003DMG400046827, PGSC0003DMG400043797, PGSC0003DMG400045568, PGSC0003DMG400017808, PGSC0003DMG400040032, PGSC0003DMG400002482, PGSC0003DMG400044803, PGSC0003DMG400038618, PGSC0003DMG400043947, PGSC0003DMG400006190, PGSC0003DMG400044571, PGSC0003DMG400001569, PGSC0003DMG400027249, PGSC0003DMG400040206, PGSC0003DMG400004510,
PGSC0003DMG400030682, PGSC0003DMG400038489, PGSC0003DMG400039669, PGSC0003DMG400024537, PGSC0003DMG400036796, PGSC0003DMG400036902, PGSC0003DMG400044375, PGSC0003DMG401000056, PGSC0003DMG400047332, PGSC0003DMG400029688, PGSC0003DMG400012155, PGSC0003DMG400041776, PGSC0003DMG400023349, PGSC0003DMG400021171, PGSC0003DMG400044042, PGSC0003DMG400044388, PGSC0003DMG400041266, PGSC0003DMG400027152, PGSC0003DMG400020831, PGSC0003DMG400020005, PGSC0003DMG400026229, PGSC0003DMG400028728, PGSC0003DMG400020255, PGSC0003DMG400005419, PGSC0003DMG400004417,
PGSC0003DMG400037873, PGSC0003DMG400034656, PGSC0003DMG400039833, PGSC0003DMG400035568, PGSC0003DMG400046372, PGSC0003DMG400040917, PGSC0003DMG400043600, PGSC0003DMG400027807, PGSC0003DMG400037785, PGSC0003DMG400010855, PGSC0003DMG400039663, PGSC0003DMG400035362, PGSC0003DMG400009241, PGSC0003DMG400041647, PGSC0003DMG401019012, PGSC0003DMG400044321, PGSC0003DMG400037118, PGSC0003DMG400021743, PGSC0003DMG400036753, PGSC0003DMG400042687, PGSC0003DMG400043939, PGSC0003DMG400044979, PGSC0003DMG400044577, PGSC0003DMG400041363, PGSC0003DMG400035022,
PGSC0003DMG400032262, PGSC0003DMG402001828, PGSC0003DMG400011114, PGSC0003DMG400024848, PGSC0003DMG400035100, PGSC0003DMG400006780, PGSC0003DMG400018724, PGSC0003DMG400006146, PGSC0003DMG400020228, PGSC0003DMG400042184, PGSC0003DMG400047235, PGSC0003DMG400006914, PGSC0003DMG400037560, PGSC0003DMG400046934, PGSC0003DMG400042187, PGSC0003DMG400010967, PGSC0003DMG400015637, PGSC0003DMG400035451, PGSC0003DMG400040070, PGSC0003DMG400038491, PGSC0003DMG400036864, PGSC0003DMG400023564, PGSC0003DMG400043213, PGSC0003DMG400039768, PGSC0003DMG400037533,
PGSC0003DMG400041575, PGSC0003DMG400046141, PGSC0003DMG400025683, PGSC0003DMG400030414, PGSC0003DMG400047286, PGSC0003DMG400036512, PGSC0003DMG400036363, PGSC0003DMG400017820, PGSC0003DMG400006303, PGSC0003DMG400037161, PGSC0003DMG400043969, PGSC0003DMG400037888, PGSC0003DMG400003253, PGSC0003DMG400039405, PGSC0003DMG400001853, PGSC0003DMG400040779, PGSC0003DMG400038448, PGSC0003DMG400004531, PGSC0003DMG400037771, PGSC0003DMG400039901, PGSC0003DMG400033118, PGSC0003DMG400040331, PGSC0003DMG400034685, PGSC0003DMG400014598, PGSC0003DMG400036874,
PGSC0003DMG400046764, PGSC0003DMG400028881, PGSC0003DMG400034342, PGSC0003DMG400035285, PGSC0003DMG400020608, PGSC0003DMG400041550, PGSC0003DMG400016712, PGSC0003DMG400016753, PGSC0003DMG400027475, PGSC0003DMG400037163, PGSC0003DMG400047246, PGSC0003DMG400035188, PGSC0003DMG400045803, PGSC0003DMG400035672, PGSC0003DMG400025659, PGSC0003DMG400043534, PGSC0003DMG400036192, PGSC0003DMG400006741, PGSC0003DMG400041207, PGSC0003DMG400046844, PGSC0003DMG400040166, PGSC0003DMG400030721, PGSC0003DMG400002831, PGSC0003DMG400043446, PGSC0003DMG400045261,
PGSC0003DMG400038765, PGSC0003DMG400012943, PGSC0003DMG400044363, PGSC0003DMG400034871, PGSC0003DMG401013193, PGSC0003DMG400045299, PGSC0003DMG400038085, PGSC0003DMG400022479, PGSC0003DMG400041473, PGSC0003DMG400046493, PGSC0003DMG400011309, PGSC0003DMG400035429, PGSC0003DMG400035164, PGSC0003DMG400043918, PGSC0003DMG400046773, PGSC0003DMG400046822, PGSC0003DMG400008411, PGSC0003DMG400001002, PGSC0003DMG400022460, PGSC0003DMG400034914, PGSC0003DMG400022013, PGSC0003DMG402031076, PGSC0003DMG400041569, PGSC0003DMG400035748, PGSC0003DMG400038603,
PGSC0003DMG400015112, PGSC0003DMG400025481, PGSC0003DMG400034653, PGSC0003DMG400043568, PGSC0003DMG400026314, PGSC0003DMG400017777, PGSC0003DMG400045359, PGSC0003DMG400021913, PGSC0003DMG400045740, PGSC0003DMG400034635, PGSC0003DMG400041781, PGSC0003DMG400040389, PGSC0003DMG400047063, PGSC0003DMG400000667, PGSC0003DMG400037912, PGSC0003DMG400042291, PGSC0003DMG400042102, PGSC0003DMG400027493, PGSC0003DMG400021741, PGSC0003DMG403005999, PGSC0003DMG400041807, PGSC0003DMG400038487, PGSC0003DMG400046795, PGSC0003DMG400039379, PGSC0003DMG400045171,
PGSC0003DMG400035277, PGSC0003DMG400029754, PGSC0003DMG400039393, PGSC0003DMG400024513, PGSC0003DMG400030343, PGSC0003DMG400006170, PGSC0003DMG400002220, PGSC0003DMG400009324, PGSC0003DMG400034652, PGSC0003DMG400045545, PGSC0003DMG400043412, PGSC0003DMG400016607, PGSC0003DMG400023033, PGSC0003DMG400008921, PGSC0003DMG400019277, PGSC0003DMG400042950, PGSC0003DMG400045782, PGSC0003DMG400035844, PGSC0003DMG400041180, PGSC0003DMG400040135, PGSC0003DMG400035707, PGSC0003DMG400040204, PGSC0003DMG400035574, PGSC0003DMG400041507, PGSC0003DMG400042108,
PGSC0003DMG400034452, PGSC0003DMG400043891, PGSC0003DMG400042964, PGSC0003DMG400025879, PGSC0003DMG400040435, PGSC0003DMG400040428, PGSC0003DMG400038648, PGSC0003DMG400036583, PGSC0003DMG400019773, PGSC0003DMG400005779, PGSC0003DMG400005102, PGSC0003DMG400045564, PGSC0003DMG400044594, PGSC0003DMG400038226, PGSC0003DMG400005441, PGSC0003DMG400004176, PGSC0003DMG400042846, PGSC0003DMG400030888, PGSC0003DMG400044497, PGSC0003DMG402031322, PGSC0003DMG400037080, PGSC0003DMG400038072, PGSC0003DMG400042260, PGSC0003DMG400024690, PGSC0003DMG400011102,
PGSC0003DMG401027067, PGSC0003DMG400040299, PGSC0003DMG400030571, PGSC0003DMG400041126, PGSC0003DMG400003001, PGSC0003DMG400041888, PGSC0003DMG400045070, PGSC0003DMG400034375, PGSC0003DMG400039174, PGSC0003DMG400041836, PGSC0003DMG400040657, PGSC0003DMG400046136, PGSC0003DMG400041017, PGSC0003DMG400008712, PGSC0003DMG400030386, PGSC0003DMG400037179, PGSC0003DMG401023336, PGSC0003DMG400007563, PGSC0003DMG400011664, PGSC0003DMG400009150, PGSC0003DMG400036742, PGSC0003DMG400045739, PGSC0003DMG400034533, PGSC0003DMG400039305, PGSC0003DMG400025008,
PGSC0003DMG400006245, PGSC0003DMG400047005, PGSC0003DMG400037813, PGSC0003DMG400040045, PGSC0003DMG400038203, PGSC0003DMG400034460, PGSC0003DMG400045685, PGSC0003DMG402029312, PGSC0003DMG400020496, PGSC0003DMG400044724, PGSC0003DMG400046339, PGSC0003DMG400026392, PGSC0003DMG400044189, PGSC0003DMG400040897, PGSC0003DMG400046957, PGSC0003DMG400015468, PGSC0003DMG400015842, PGSC0003DMG400044310, PGSC0003DMG400009951, PGSC0003DMG400042205, PGSC0003DMG400035003, PGSC0003DMG400016403, PGSC0003DMG400013983, PGSC0003DMG400041247, PGSC0003DMG400020431,
PGSC0003DMG400019924, PGSC0003DMG400036936, PGSC0003DMG400034440, PGSC0003DMG400041248, PGSC0003DMG400024240, PGSC0003DMG400034913, PGSC0003DMG400038087, PGSC0003DMG400044155, PGSC0003DMG400041521, PGSC0003DMG400042039, PGSC0003DMG400043944, PGSC0003DMG400024148, PGSC0003DMG400028643, PGSC0003DMG400019813, PGSC0003DMG400046239, PGSC0003DMG400011013, PGSC0003DMG400041715, PGSC0003DMG400035980, PGSC0003DMG400037126, PGSC0003DMG400030074, PGSC0003DMG400036603, PGSC0003DMG400042129, PGSC0003DMG400046661, PGSC0003DMG400035742, PGSC0003DMG400036505,
PGSC0003DMG400042311, PGSC0003DMG400044236, PGSC0003DMG401024975, PGSC0003DMG400036090, PGSC0003DMG400045722, PGSC0003DMG400010781, PGSC0003DMG400006185, PGSC0003DMG400038822, PGSC0003DMG400018612, PGSC0003DMG400046149, PGSC0003DMG400040594, PGSC0003DMG400034697, PGSC0003DMG400046436, PGSC0003DMG400026987, PGSC0003DMG400034916, PGSC0003DMG400046293, PGSC0003DMG400004807, PGSC0003DMG400007913, PGSC0003DMG400043082, PGSC0003DMG400034835, PGSC0003DMG400023751, PGSC0003DMG400024976, PGSC0003DMG400015248, PGSC0003DMG400023697, PGSC0003DMG400045721,
PGSC0003DMG400040974, PGSC0003DMG400035158, PGSC0003DMG400043696, PGSC0003DMG400045932, PGSC0003DMG400035797, PGSC0003DMG400034494, PGSC0003DMG400022196, PGSC0003DMG400003707, PGSC0003DMG402021159, PGSC0003DMG400034958, PGSC0003DMG400041558, PGSC0003DMG400038328, PGSC0003DMG400037997, PGSC0003DMG400029387, PGSC0003DMG400024888, PGSC0003DMG400045453, PGSC0003DMG400008831, PGSC0003DMG400023264, PGSC0003DMG400000702, PGSC0003DMG400038693, PGSC0003DMG400042701, PGSC0003DMG400045416, PGSC0003DMG400016417, PGSC0003DMG400026552, PGSC0003DMG400044169,
PGSC0003DMG400042831, PGSC0003DMG400038135, PGSC0003DMG400032784, PGSC0003DMG400010497, PGSC0003DMG400029094, PGSC0003DMG400010129, PGSC0003DMG400002408, PGSC0003DMG400042134, PGSC0003DMG400029266, PGSC0003DMG400042855, PGSC0003DMG400004319, PGSC0003DMG400034397, PGSC0003DMG400043658, PGSC0003DMG400013757, PGSC0003DMG400039610, PGSC0003DMG400023071, PGSC0003DMG400039097
